Organism: Daucus carota
Source: MapMan bin assignment (PLAZA 5.0)

Genes assigned to this bin (1):
- DCAR_003638

MapMan bin: Nucleotide metabolism > pyrimidines > catabolism > pseudouridine catabolic pathway > pseudouridine kinase (PUKI)
Identifier: 6.2.4.7.1
Parent bin: Nucleotide metabolism > pyrimidines > catabolism > pseudouridine catabolic pathway
